Proline degradation in Acidothermaceae bacterium B102

Genome GCA_033097465.1 (Actinomycetota); 2 of 2 orthologous groups present.

- AdhE, Succinate-semialdehyde dehydrogenase (COG1012; EC 1.2.1.16): acdb102_02500 (BEP11939.1, 476 aa), acdb102_02510 (BEP11940.1, 286 aa), acdb102_04450 (BEP12134.1, 455 aa), acdb102_14070 (BEP13096.1, 478 aa), acdb102_16300 (BEP13319.1, 500 aa), acdb102_16370 (BEP13326.1, 486 aa), acdb102_21900 (BEP13879.1, 495 aa), acdb102_21920 (BEP13881.1, 484 aa), acdb102_22060 (BEP13895.1, 491 aa), acdb102_23420 (BEP14031.1, 493 aa), acdb102_30220 (BEP14711.1, 541 aa), acdb102_30340 (BEP14723.1, 505 aa), acdb102_31530 (BEP14842.1, 490 aa), acdb102_38760 (BEP15565.1, 489 aa), acdb102_42130 (BEP15902.1, 478 aa), acdb102_46030 (BEP16292.1, 488 aa), acdb102_47090 (BEP16398.1, 480 aa), acdb102_48230 (BEP16512.1, 499 aa), acdb102_48350 (BEP16524.1, 487 aa)
  (1) succinate semialdehyde + NADP(+) + H2O = succinate + NADPH + 2 H(+). (2) succinate semialdehyde + NAD(+) + H2O = succinate + NADH + 2 H(+)
- PutA, Proline dehydrogenase (COG0506; EC 1.5.5.2): acdb102_09650 (BEP12654.1, 306 aa)
  L-proline + a quinone = (S)-1-pyrroline-5-carboxylate + a quinol + H(+)
